c-Jun N-terminal kinases MAPK signaling pathway
Heterocephalus glaber, Rat Genome Database Pathway Ontology annotations

A stress-induced MAPK pathway that regulates an array of processes such as gene expression, cell migration, cytoskeletal organization and apoptosis.

Identifier: PW:0000313
Parent terms: is a stress-regulated MAPK signaling pathway
Evidence codes: ISO sequence orthology

Genes annotated directly (29):
- Map3k5 (mitogen-activated protein kinase kinase kinase 5): ISO PMID:12215209; ISO PMID:17306896
- Map3k21 (mitogen-activated protein kinase kinase kinase 21): ISO PMID:17306896
- Map2k4 (mitogen-activated protein kinase kinase 4): ISO PMID:10051439; ISO PMID:17064355
- Map3k13 (mitogen-activated protein kinase kinase kinase 13): ISO PMID:17306896
- Mapk8ip2 (mitogen-activated protein kinase 8 interacting protein 2): ISO PMID:17726577
- Mapk9 (mitogen-activated protein kinase 9): ISO PMID:10051439; ISO PMID:17306896
- Map3k9 (mitogen-activated protein kinase kinase kinase 9): ISO PMID:17306896
- Rac1 (Rac family small GTPase 1): ISO PMID:8910292
- Mapk8ip3 (mitogen-activated protein kinase 8 interacting protein 3): ISO PMID:17726577
- Mapk8ip1 (mitogen-activated protein kinase 8 interacting protein 1): ISO PMID:15816852; ISO PMID:17726577
- Map3k10 (mitogen-activated protein kinase kinase kinase 10): ISO PMID:17306896
- Rapgef1 (Rap guanine nucleotide exchange factor 1): ISO PMID:10811109
- Map3k12 (mitogen-activated protein kinase kinase kinase 12): ISO PMID:17306896
- Map3k7 (mitogen-activated protein kinase kinase kinase 7): ISO PMID:17306896
- Mapk8 (mitogen-activated protein kinase 8): ISO PMID:10051439; ISO PMID:17064355
- Mapk10 (mitogen-activated protein kinase 10): ISO PMID:10051439; ISO PMID:17306896
- Dusp16 (dual specificity phosphatase 16): ISO PMID:17208316
- Map3k2 (mitogen-activated protein kinase kinase kinase 2): ISO PMID:17306896
- Map3k11 (mitogen-activated protein kinase kinase kinase 11): ISO PMID:15680699; ISO PMID:17306896
- Cdc42 (cell division cycle 42): ISO PMID:8910292
- Map3k4 (mitogen-activated protein kinase kinase kinase 4): ISO PMID:17306896
- Traf2 (TNF receptor associated factor 2): ISO PMID:12215209
- Map3k1 (mitogen-activated protein kinase kinase kinase 1): ISO PMID:17306896
- Map2k7 (mitogen-activated protein kinase kinase 7): ISO PMID:10051439; ISO PMID:17306896
- Dusp8 (dual specificity phosphatase 8): ISO PMID:17208316
- Map3k3 (mitogen-activated protein kinase kinase kinase 3): ISO PMID:17306896
- Dusp19 (dual specificity phosphatase 19): ISO PMID:11959862
- Map3k20 (mitogen-activated protein kinase kinase kinase 20): ISO PMID:17306896
- Dusp10 (dual specificity phosphatase 10): ISO PMID:17208316
